One subsystem of Gut microbiome atlas model msp_1983, a genome-scale metabolic model of unclassified Prevotella (metagenomic species pangenome msp_1983): 14 reactions.
The model file names no subsystems; reactions are grouped by the subsystem or pathway that their identifiers have in BiGG, VMH, KEGG or MetaCyc, so a group may be only a fragment of its pathway.

- H2O + GTP -> Formamidopyrimidine nucleoside triphosphate in the cytosol. GTP 7,8-8,9-dihydrolase (EC 3.5.4.16), no gene assigned.
- H2O + Formamidopyrimidine nucleoside triphosphate <-> Formate + H+ + 2,5-Diaminopyrimidine nucleoside triphosphate in the cytosol. Formamidopyrimidine nucleoside triphosphate 7,8-8,9-dihydrolase (EC 3.5.4.16), no gene assigned.
- 2,5-Diaminopyrimidine nucleoside triphosphate <-> 2,5-Diamino-6-(5'-triphosphoryl-3',4'-trihydroxy-2'-oxopentyl)- amino-4-oxopyrimidine in the cytosol. GTP 7,8-8,9-dihydrolase (EC 3.5.4.16, 6.-.-.-), no gene assigned.
- 2,5-Diamino-6-(5'-triphosphoryl-3',4'-trihydroxy-2'-oxopentyl)- amino-4-oxopyrimidine -> H2O + 7,8-Dihydroneopterin 3'-triphosphate in the cytosol. 2-Amino-4-hydroxy-6-(erythro-1,2,3-trihydroxypropyl) (EC 3.5.4.16), no gene assigned.
- 7,8-Dihydroneopterin 3'-triphosphate <-> H+ + Triphosphate + 6-Pyruvoyltetrahydropterin in the cytosol. 2-Amino-4-hydroxy-6-(erythro-1,2,3-trihydroxypropyl) (EC 4.2.3.12), no gene assigned.
- 3 H2O + 7,8-Dihydroneopterin 3'-triphosphate -> 3 Phosphate + 3 H+ + Dihydroneopterin in the cytosol. 2-Amino-4-hydroxy-6-(erythro-1,2,3-trihydroxypropyl) (EC 3.1.3.1), no gene assigned.
- Dihydroneopterin <-> Glycolaldehyde + 6-hydroxymethyl dihydropterin in the cytosol. 2-Amino-4-hydroxy-6-(D-erythro-1,2,3-trihydroxypropyl)-7,8- (EC 4.1.2.25), no gene assigned.
- ABEE + 6-hydroxymethyl dihydropterin -> H2O + Dihydropteroate in the cytosol. 2-Amino-4-hydroxy-6-hydroxymethyl-7,8-dihydropteridine:4- (EC 2.5.1.15), no gene assigned.
- ATP + L-Glutamate + Dihydropteroate -> ADP + Phosphate + H+ + Dihydrofolate in the cytosol. 7,8-dihydropteroate:L-glutamate ligase (ADP-forming) (EC 6.3.2.12, 6.3.2.17), no gene assigned.
- ATP + 6-hydroxymethyl dihydropterin -> AMP + 2-Amino-4-hydroxy-6-hydroxymethyl-7-8-dihydropteridinediphosphate in the cytosol. ATP:2-amino-4-hydroxy-6-hydroxymethyl-7,8-dihydropteridine (EC 2.7.6.3), no gene assigned.
- ABEE + 2-Amino-4-hydroxy-6-hydroxymethyl-7-8-dihydropteridinediphosphate -> PPi + Dihydropteroate in the cytosol. 2-Amino-4-hydroxy-6-hydroxymethyl-7,8-dihydropteridine- (EC 2.5.1.15), no gene assigned.
- L-Glutamine + Chorismate -> L-Glutamate + ADC in the cytosol. chorismate:L-glutamine aminotransferase (EC 2.6.1.85), no gene assigned.
- ATP + L-Glutamate + Tetrahydrofolate -> ADP + Phosphate + H+ + THF-L-glutamate in the cytosol. Tetrahydrofolate:L-glutamate gamma-ligase (ADP-forming) (EC 6.3.2.17), no gene assigned.
- ADC -> Pyruvate + H+ + ABEE in the cytosol. 4-amino-4-deoxychorismate pyruvate-lyase (EC 4.1.3.38), no gene assigned.

Subsystem: Folate biosynthesis